# RNA biosynthesis > RNA polymerase II-dependent transcription > transcription elongation > PAF1C transcription initiation and elongation complex

Organism: Quercus lobata
Source: MapMan bin assignment (PLAZA 5.0)

RNA biosynthesis > RNA polymerase II-dependent transcription > transcription elongation > PAF1C transcription initiation and elongation complex > component ELF7/PAF1 (1):
- ELF7 (hydroxyproline-rich glycoprotein family protein)

RNA biosynthesis > RNA polymerase II-dependent transcription > transcription elongation > PAF1C transcription initiation and elongation complex > component VIP4/LEO1 (1):
VIP4

RNA biosynthesis > RNA polymerase II-dependent transcription > transcription elongation > PAF1C transcription initiation and elongation complex > component VIP5/RTF1 (3):
QL05p039342, LOC115979374, QL10p057179

RNA biosynthesis > RNA polymerase II-dependent transcription > transcription elongation > PAF1C transcription initiation and elongation complex > component VIP6/CTR9 (5):
- QL01p053501
- QL04p095684
- QL03p010974
- QL11p000475
- QL10p021459

RNA biosynthesis > RNA polymerase II-dependent transcription > transcription elongation > PAF1C transcription initiation and elongation complex > component CDC73/PHP (1):
PHP

RNA biosynthesis > RNA polymerase II-dependent transcription > transcription elongation > PAF1C transcription initiation and elongation complex > component VIP3/SKI8 (1):
- VIP3 (Transducin/WD40 repeat-like superfamily protein)

Identifier: 15.3.5.1
Parent bin: RNA biosynthesis > RNA polymerase II-dependent transcription > transcription elongation
Child terms with annotated genes: RNA biosynthesis > RNA polymerase II-dependent transcription > transcription elongation > PAF1C transcription initiation and elongation complex > component ELF7/PAF1 (1); RNA biosynthesis > RNA polymerase II-dependent transcription > transcription elongation > PAF1C transcription initiation and elongation complex > component VIP4/LEO1 (1); RNA biosynthesis > RNA polymerase II-dependent transcription > transcription elongation > PAF1C transcription initiation and elongation complex > component VIP5/RTF1 (3); RNA biosynthesis > RNA polymerase II-dependent transcription > transcription elongation > PAF1C transcription initiation and elongation complex > component VIP6/CTR9 (5); RNA biosynthesis > RNA polymerase II-dependent transcription > transcription elongation > PAF1C transcription initiation and elongation complex > component CDC73/PHP (1); RNA biosynthesis > RNA polymerase II-dependent transcription > transcription elongation > PAF1C transcription initiation and elongation complex > component VIP3/SKI8 (1)
